# LPCAT4
Organism: Homo sapiens
Evidence: text mining, prediction, high-throughput screens or automatic expansion of pathway diagrams; not curated as such by hand
Identifier: Q643R3
Protein name: Lysophospholipid acyltransferase LPCAT4

Text-mined or predicted regulation:
1. Transcription factors without a cited paper, each regulates transcription of LPCAT4: CTCF, E2F1, EGR1, ETS1, FOXA1, GATA3, PRDM14 [PAZAR, DoRothEA confidence D]; TFAP2C [HOCOMOCO, PAZAR, DoRothEA confidence C]